# N4bp1
Organism: Mus musculus (translated from human by orthology)
Evidence: text mining, prediction, high-throughput screens or automatic expansion of pathway diagrams; not curated as such by hand
Identifier: Q6A037
Protein name: NEDD4-binding protein 1

Text-mined or predicted regulation:
1. Transcription factors without a cited paper, each regulates transcription of N4bp1: Atf3, Maf, Zfp384 [ReMap, DoRothEA confidence D]; Cebpa, E2f4, Egr1, Ets1, Foxa1, Gata3, Mitf, Tal1, Tfap2c [PAZAR, DoRothEA confidence D]; Ctcf [ARACNe-GTEx, PAZAR, DoRothEA confidence D]; E2f1, E2f2 [RegNetwork, TRED, DoRothEA confidence D]; Hnf4a, Stat1 [PAZAR, ReMap, DoRothEA confidence B]